GMP biosynthesis in Aidingimonas halophila

Class: Purine metabolism. Proteins placed by automatic annotation (unreviewed entries).

Sub-pathway: GMP from XMP (L-Gln route)
Step 1 of 1: GMP synthase (glutamine-hydrolyzing) (EC 6.3.5.2). Genes: guaA (SAMN05443545_102313, A0A1H2V3K2)
  XMP + L-glutamine + ATP + H2O = GMP + L-glutamate + AMP + diphosphate + 2 H(+) [RHEA:11680]
